A KEGG organism pathway
Organism: Rufibacter tibetensis (Prokaryotes > Bacteria > Bacteroidota > Rufibacter)
The steps and any description are KEGG's general ones. This genome's genes are matched to them by orthology.

Reactions:
Daidzin => Daidzein. Daidzin + H2O <=> Daidzein + beta-D-Glucose (R13051, EC 3.2.1.21). Catalysed by beta-glucosidase: DC20_05230, DC20_06460; beta-glucosidase: DC20_09465.
Genistin => Genistein. Genistin + H2O <=> Genistein + beta-D-Glucose (R13052, EC 3.2.1.21). Catalysed by beta-glucosidase: DC20_05230, DC20_06460; beta-glucosidase: DC20_09465.
Rutin => Isoquercitrin. Rutin + H2O <=> Isoquercitrin + beta-L-Rhamnose (R13063, EC 3.2.1.40). Catalysed by alpha-L-rhamnosidase: DC20_21375, DC20_22175.
Isoquercitrin => Quercetin. Isoquercitrin + H2O <=> Quercetin + beta-D-Glucose (R13065, EC 3.2.1.21). Catalysed by beta-glucosidase: DC20_05230, DC20_06460; beta-glucosidase: DC20_09465.
Naringin => Naringenin 7-O-beta-D-glucoside. Naringin + H2O <=> Naringenin 7-O-beta-D-glucoside + beta-L-Rhamnose (R13064, EC 3.2.1.40). Catalysed by alpha-L-rhamnosidase: DC20_21375, DC20_22175.
Naringenin 7-O-beta-D-glucoside => Naringenin. Naringenin 7-O-beta-D-glucoside + H2O <=> Naringenin + beta-D-Glucose (R13081, EC 3.2.1.21). Catalysed by beta-glucosidase: DC20_05230, DC20_06460; beta-glucosidase: DC20_09465.

Name of this pathway: Degradation of flavonoids - Rufibacter tibetensis
KEGG pathway rti00946
Class: Metabolism > Biosynthesis of other secondary metabolites
